Inositol phosphate metabolism in Eremothecium sinecaudum (part 1 of 2)
Subsystem of ecModel_batch (Yeast-Species-GEMs, ec_Eremothecium_sinecaudum_GEM), a genome-scale metabolic model of Eremothecium sinecaudum. It holds 196 reactions and 19 genes.

1. myo-inositol 1-phosphatase, EC 3.1.3.25
   1D-myo-inositol 1-phosphate + H2O => myo-inositol + phosphate  (cytoplasm)
   Genes: INM1 [YHR046C]

2. phosphatidylinositol 4-kinase (1-16:0, 2-16:1), vacuolar membrane, EC 2.7.1.67
   1-phosphatidyl-1D-myo-inositol (1-16:0, 2-16:1) + ATP => H+ + ADP + 1-phosphatidyl-1D-myo-inositol 4-phosphate (1-16:0, 2-16:1)  (vacuolar membrane)
   Genes: LSB6 [A0A109UXH5_9SACH]

3. phosphatidylinositol 4-kinase (1-16:1, 2-16:1), vacuolar membrane, EC 2.7.1.67
   ATP + 1-phosphatidyl-1D-myo-inositol (1-16:1, 2-16:1) => H+ + ADP + 1-phosphatidyl-1D-myo-inositol 4-phosphate (1-16:1, 2-16:1)  (vacuolar membrane)
   Genes: LSB6 [A0A109UXH5_9SACH]

4. phosphatidylinositol 4-kinase (1-18:0, 2-16:1), vacuolar membrane, EC 2.7.1.67
   ATP + 1-phosphatidyl-1D-myo-inositol (1-18:0, 2-16:1) => H+ + ADP + 1-phosphatidyl-1D-myo-inositol 4-phosphate (1-18:0, 2-16:1)  (vacuolar membrane)
   Genes: LSB6 [A0A109UXH5_9SACH]

5. phosphatidylinositol 4-kinase (1-18:1, 2-16:1), vacuolar membrane, EC 2.7.1.67
   ATP + 1-phosphatidyl-1D-myo-inositol (1-18:1, 2-16:1) => H+ + ADP + 1-phosphatidyl-1D-myo-inositol 4-phosphate (1-18:1, 2-16:1)  (vacuolar membrane)
   Genes: LSB6 [A0A109UXH5_9SACH]

6. phosphatidylinositol 4-kinase (1-16:0, 2-18:1), vacuolar membrane, EC 2.7.1.67
   ATP + 1-phosphatidyl-1D-myo-inositol (1-16:0, 2-18:1) => H+ + ADP + 1-phosphatidyl-1D-myo-inositol 4-phosphate (1-16:0, 2-18:1)  (vacuolar membrane)
   Genes: LSB6 [A0A109UXH5_9SACH]

7. phosphatidylinositol 4-kinase (1-16:1, 2-18:1), vacuolar membrane, EC 2.7.1.67
   ATP + 1-phosphatidyl-1D-myo-inositol (1-16:1, 2-18:1) => H+ + ADP + 1-phosphatidyl-1D-myo-inositol 4-phosphate (1-16:1, 2-18:1)  (vacuolar membrane)
   Genes: LSB6 [A0A109UXH5_9SACH]

8. phosphatidylinositol 4-kinase (1-18:0, 2-18:1), vacuolar membrane, EC 2.7.1.67
   ATP + 1-phosphatidyl-1D-myo-inositol (1-18:0, 2-18:1) => H+ + ADP + 1-phosphatidyl-1D-myo-inositol 4-phosphate (1-18:0, 2-18:1)  (vacuolar membrane)
   Genes: LSB6 [A0A109UXH5_9SACH]

9. phosphatidylinositol 4-kinase (1-18:1, 2-18:1), vacuolar membrane, EC 2.7.1.67
   ATP + 1-phosphatidyl-1D-myo-inositol (1-18:1, 2-18:1) => H+ + ADP + 1-phosphatidyl-1D-myo-inositol 4-phosphate (1-18:1, 2-18:1)  (vacuolar membrane)
   Genes: LSB6 [A0A109UXH5_9SACH]

10. phosphatidylinositol 4-kinase (1-16:0, 2-16:1), nucleus, EC 2.7.1.67
   ATP + 1-phosphatidyl-1D-myo-inositol (1-16:0, 2-16:1) => ADP + H+ + 1-phosphatidyl-1D-myo-inositol 4-phosphate (1-16:0, 2-16:1)  (nucleus)
   Genes: PIK1 [A0A120K1N1_9SACH]

11. PI 4-P 5-kinase (1-16:0, 2-16:1), nucleus, EC 2.7.1.68
   ATP + 1-phosphatidyl-1D-myo-inositol 4-phosphate (1-16:0, 2-16:1) => ADP + H+ + 1-phosphatidyl-1D-myo-inositol 4,5-bisphosphate (1-16:0, 2-16:1)  (nucleus)
   Genes: MSS4 [A0A109UXP8_9SACH]

12. PI 4,5-P2 phospholipase C (1-16:0, 2-16:1), nucleus (No1)
   H2O [nucleus] + 1-phosphatidyl-1D-myo-inositol 4,5-bisphosphate (1-16:0, 2-16:1) [nucleus] + 3.2023e-07 prot_A0A0X8HRL3 [cytoplasm] => 1D-myo-inositol 1,4,5-trisphosphate [nucleus] + H+ [nucleus] + diglyceride (1-16:0, 2-16:1) [nucleus]
   Genes: PLC1 [A0A0X8HRL3_9SACH]

13. phosphatidylinositol 4-kinase (1-16:1, 2-16:1), nucleus, EC 2.7.1.67
   ATP + 1-phosphatidyl-1D-myo-inositol (1-16:1, 2-16:1) => ADP + H+ + 1-phosphatidyl-1D-myo-inositol 4-phosphate (1-16:1, 2-16:1)  (nucleus)
   Genes: PIK1 [A0A120K1N1_9SACH]

14. PI 4-P 5-kinase (1-16:1, 2-16:1), nucleus, EC 2.7.1.68
   ATP + 1-phosphatidyl-1D-myo-inositol 4-phosphate (1-16:1, 2-16:1) => ADP + H+ + 1-phosphatidyl-1D-myo-inositol 4,5-bisphosphate (1-16:1, 2-16:1)  (nucleus)
   Genes: MSS4 [A0A109UXP8_9SACH]

15. PI 4,5-P2 phospholipase C (1-16:1, 2-16:1), nucleus (No1)
   H2O [nucleus] + 1-phosphatidyl-1D-myo-inositol 4,5-bisphosphate (1-16:1, 2-16:1) [nucleus] + 3.2023e-07 prot_A0A0X8HRL3 [cytoplasm] => 1D-myo-inositol 1,4,5-trisphosphate [nucleus] + H+ [nucleus] + diglyceride (1-16:1, 2-16:1) [nucleus]
   Genes: PLC1 [A0A0X8HRL3_9SACH]

16. phosphatidylinositol 4-kinase (1-18:0, 2-16:1), nucleus, EC 2.7.1.67
   ATP + 1-phosphatidyl-1D-myo-inositol (1-18:0, 2-16:1) => ADP + H+ + 1-phosphatidyl-1D-myo-inositol 4-phosphate (1-18:0, 2-16:1)  (nucleus)
   Genes: PIK1 [A0A120K1N1_9SACH]

17. PI 4-P 5-kinase (1-18:0, 2-16:1), nucleus, EC 2.7.1.68
   ATP + 1-phosphatidyl-1D-myo-inositol 4-phosphate (1-18:0, 2-16:1) => ADP + H+ + 1-phosphatidyl-1D-myo-inositol 4,5-bisphosphate (1-18:0, 2-16:1)  (nucleus)
   Genes: MSS4 [A0A109UXP8_9SACH]

18. PI 4,5-P2 phospholipase C (1-18:0, 2-16:1), nucleus (No1)
   H2O [nucleus] + 1-phosphatidyl-1D-myo-inositol 4,5-bisphosphate (1-18:0, 2-16:1) [nucleus] + 3.2023e-07 prot_A0A0X8HRL3 [cytoplasm] => 1D-myo-inositol 1,4,5-trisphosphate [nucleus] + H+ [nucleus] + diglyceride (1-18:0, 2-16:1) [nucleus]
   Genes: PLC1 [A0A0X8HRL3_9SACH]

19. phosphatidylinositol 4-kinase (1-18:1, 2-16:1), nucleus, EC 2.7.1.67
   ATP + 1-phosphatidyl-1D-myo-inositol (1-18:1, 2-16:1) => ADP + H+ + 1-phosphatidyl-1D-myo-inositol 4-phosphate (1-18:1, 2-16:1)  (nucleus)
   Genes: PIK1 [A0A120K1N1_9SACH]

20. PI 4-P 5-kinase (1-18:1, 2-16:1), nucleus, EC 2.7.1.68
   ATP + 1-phosphatidyl-1D-myo-inositol 4-phosphate (1-18:1, 2-16:1) => ADP + H+ + 1-phosphatidyl-1D-myo-inositol 4,5-bisphosphate (1-18:1, 2-16:1)  (nucleus)
   Genes: MSS4 [A0A109UXP8_9SACH]

21. PI 4,5-P2 phospholipase C (1-18:1, 2-16:1), nucleus (No1)
   H2O [nucleus] + 1-phosphatidyl-1D-myo-inositol 4,5-bisphosphate (1-18:1, 2-16:1) [nucleus] + 3.2023e-07 prot_A0A0X8HRL3 [cytoplasm] => 1D-myo-inositol 1,4,5-trisphosphate [nucleus] + H+ [nucleus] + diglyceride (1-18:1, 2-16:1) [nucleus]
   Genes: PLC1 [A0A0X8HRL3_9SACH]

22. phosphatidylinositol 4-kinase (1-16:0, 2-18:1), nucleus, EC 2.7.1.67
   ATP + 1-phosphatidyl-1D-myo-inositol (1-16:0, 2-18:1) => ADP + H+ + 1-phosphatidyl-1D-myo-inositol 4-phosphate (1-16:0, 2-18:1)  (nucleus)
   Genes: PIK1 [A0A120K1N1_9SACH]

23. PI 4-P 5-kinase (1-16:0, 2-18:1), nucleus, EC 2.7.1.68
   ATP + 1-phosphatidyl-1D-myo-inositol 4-phosphate (1-16:0, 2-18:1) => ADP + H+ + 1-phosphatidyl-1D-myo-inositol 4,5-bisphosphate (1-16:0, 2-18:1)  (nucleus)
   Genes: MSS4 [A0A109UXP8_9SACH]

24. PI 4,5-P2 phospholipase C (1-16:0, 2-18:1), nucleus (No1)
   H2O [nucleus] + 1-phosphatidyl-1D-myo-inositol 4,5-bisphosphate (1-16:0, 2-18:1) [nucleus] + 3.2023e-07 prot_A0A0X8HRL3 [cytoplasm] => 1D-myo-inositol 1,4,5-trisphosphate [nucleus] + H+ [nucleus] + diglyceride (1-16:0, 2-18:1) [nucleus]
   Genes: PLC1 [A0A0X8HRL3_9SACH]

25. phosphatidylinositol 4-kinase (1-16:1, 2-18:1), nucleus, EC 2.7.1.67
   ATP + 1-phosphatidyl-1D-myo-inositol (1-16:1, 2-18:1) => ADP + H+ + 1-phosphatidyl-1D-myo-inositol 4-phosphate (1-16:1, 2-18:1)  (nucleus)
   Genes: PIK1 [A0A120K1N1_9SACH]

26. PI 4-P 5-kinase (1-16:1, 2-18:1), nucleus, EC 2.7.1.68
   ATP + 1-phosphatidyl-1D-myo-inositol 4-phosphate (1-16:1, 2-18:1) => ADP + H+ + 1-phosphatidyl-1D-myo-inositol 4,5-bisphosphate (1-16:1, 2-18:1)  (nucleus)
   Genes: MSS4 [A0A109UXP8_9SACH]

27. PI 4,5-P2 phospholipase C (1-16:1, 2-18:1), nucleus (No1)
   H2O [nucleus] + 1-phosphatidyl-1D-myo-inositol 4,5-bisphosphate (1-16:1, 2-18:1) [nucleus] + 3.2023e-07 prot_A0A0X8HRL3 [cytoplasm] => 1D-myo-inositol 1,4,5-trisphosphate [nucleus] + H+ [nucleus] + diglyceride (1-16:1, 2-18:1) [nucleus]
   Genes: PLC1 [A0A0X8HRL3_9SACH]

28. phosphatidylinositol 4-kinase (1-18:0, 2-18:1), nucleus, EC 2.7.1.67
   ATP + 1-phosphatidyl-1D-myo-inositol (1-18:0, 2-18:1) => ADP + H+ + 1-phosphatidyl-1D-myo-inositol 4-phosphate (1-18:0, 2-18:1)  (nucleus)
   Genes: PIK1 [A0A120K1N1_9SACH]

29. PI 4-P 5-kinase (1-18:0, 2-18:1), nucleus, EC 2.7.1.68
   ATP + 1-phosphatidyl-1D-myo-inositol 4-phosphate (1-18:0, 2-18:1) => ADP + H+ + 1-phosphatidyl-1D-myo-inositol 4,5-bisphosphate (1-18:0, 2-18:1)  (nucleus)
   Genes: MSS4 [A0A109UXP8_9SACH]

30. PI 4,5-P2 phospholipase C (1-18:0, 2-18:1), nucleus (No1)
   H2O [nucleus] + 1-phosphatidyl-1D-myo-inositol 4,5-bisphosphate (1-18:0, 2-18:1) [nucleus] + 3.2023e-07 prot_A0A0X8HRL3 [cytoplasm] => 1D-myo-inositol 1,4,5-trisphosphate [nucleus] + H+ [nucleus] + diglyceride (1-18:0, 2-18:1) [nucleus]
   Genes: PLC1 [A0A0X8HRL3_9SACH]

31. phosphatidylinositol 4-kinase (1-18:1, 2-18:1), nucleus, EC 2.7.1.67
   ATP + 1-phosphatidyl-1D-myo-inositol (1-18:1, 2-18:1) => ADP + H+ + 1-phosphatidyl-1D-myo-inositol 4-phosphate (1-18:1, 2-18:1)  (nucleus)
   Genes: PIK1 [A0A120K1N1_9SACH]

32. PI 4-P 5-kinase (1-18:1, 2-18:1), nucleus, EC 2.7.1.68
   ATP + 1-phosphatidyl-1D-myo-inositol 4-phosphate (1-18:1, 2-18:1) => ADP + H+ + 1-phosphatidyl-1D-myo-inositol 4,5-bisphosphate (1-18:1, 2-18:1)  (nucleus)
   Genes: MSS4 [A0A109UXP8_9SACH]

33. PI 4,5-P2 phospholipase C (1-18:1, 2-18:1), nucleus (No1)
   H2O [nucleus] + 1-phosphatidyl-1D-myo-inositol 4,5-bisphosphate (1-18:1, 2-18:1) [nucleus] + 3.2023e-07 prot_A0A0X8HRL3 [cytoplasm] => 1D-myo-inositol 1,4,5-trisphosphate [nucleus] + H+ [nucleus] + diglyceride (1-18:1, 2-18:1) [nucleus]
   Genes: PLC1 [A0A0X8HRL3_9SACH]

34. phosphatidylinositol 3-kinase (1-16:0, 2-16:1), vacuolar membrane, EC 2.7.1.137, 2.7.11.1
   1-phosphatidyl-1D-myo-inositol (1-16:0, 2-16:1) + ATP => H+ + ADP + 1-phosphatidyl-1D-myo-inositol 3-phosphate (1-16:0, 2-16:1)  (vacuolar membrane)
   Genes: VPS15 [A0A125RDW2_9SACH] and VPS34 [A0A0X8HTC5_9SACH]

35. PI 3-P 5-kinase (1-16:0, 2-16:1), vacuolar membrane, EC 2.7.1.150
   ATP + 1-phosphatidyl-1D-myo-inositol 3-phosphate (1-16:0, 2-16:1) => H+ + ADP + 1-phosphatidyl-1D-myo-inositol 3,5-bisphosphate (1-16:0, 2-16:1)  (vacuolar membrane)
   Genes: FAB1 [A0A109V082_9SACH]

36. phosphatidylinositol 3-kinase (1-16:1, 2-16:1), vacuolar membrane, EC 2.7.1.137, 2.7.11.1
   ATP + 1-phosphatidyl-1D-myo-inositol (1-16:1, 2-16:1) => H+ + ADP + 1-phosphatidyl-1D-myo-inositol 3-phosphate (1-16:1, 2-16:1)  (vacuolar membrane)
   Genes: VPS15 [A0A125RDW2_9SACH] and VPS34 [A0A0X8HTC5_9SACH]

37. PI 3-P 5-kinase (1-16:1, 2-16:1), vacuolar membrane, EC 2.7.1.150
   ATP + 1-phosphatidyl-1D-myo-inositol 3-phosphate (1-16:1, 2-16:1) => H+ + ADP + 1-phosphatidyl-1D-myo-inositol 3,5-bisphosphate (1-16:1, 2-16:1)  (vacuolar membrane)
   Genes: FAB1 [A0A109V082_9SACH]

38. phosphatidylinositol 3-kinase (1-18:0, 2-16:1), vacuolar membrane, EC 2.7.1.137, 2.7.11.1
   ATP + 1-phosphatidyl-1D-myo-inositol (1-18:0, 2-16:1) => H+ + ADP + 1-phosphatidyl-1D-myo-inositol 3-phosphate (1-18:0, 2-16:1)  (vacuolar membrane)
   Genes: VPS15 [A0A125RDW2_9SACH] and VPS34 [A0A0X8HTC5_9SACH]

39. PI 3-P 5-kinase (1-18:0, 2-16:1), vacuolar membrane, EC 2.7.1.150
   ATP + 1-phosphatidyl-1D-myo-inositol 3-phosphate (1-18:0, 2-16:1) => H+ + ADP + 1-phosphatidyl-1D-myo-inositol 3,5-bisphosphate (1-18:0, 2-16:1)  (vacuolar membrane)
   Genes: FAB1 [A0A109V082_9SACH]

40. phosphatidylinositol 3-kinase (1-18:1, 2-16:1), vacuolar membrane, EC 2.7.1.137, 2.7.11.1
   ATP + 1-phosphatidyl-1D-myo-inositol (1-18:1, 2-16:1) => H+ + ADP + 1-phosphatidyl-1D-myo-inositol 3-phosphate (1-18:1, 2-16:1)  (vacuolar membrane)
   Genes: VPS15 [A0A125RDW2_9SACH] and VPS34 [A0A0X8HTC5_9SACH]

41. PI 3-P 5-kinase (1-18:1, 2-16:1), vacuolar membrane, EC 2.7.1.150
   ATP + 1-phosphatidyl-1D-myo-inositol 3-phosphate (1-18:1, 2-16:1) => H+ + ADP + 1-phosphatidyl-1D-myo-inositol 3,5-bisphosphate (1-18:1, 2-16:1)  (vacuolar membrane)
   Genes: FAB1 [A0A109V082_9SACH]

42. phosphatidylinositol 3-kinase (1-16:0, 2-18:1), vacuolar membrane, EC 2.7.1.137, 2.7.11.1
   ATP + 1-phosphatidyl-1D-myo-inositol (1-16:0, 2-18:1) => H+ + ADP + 1-phosphatidyl-1D-myo-inositol 3-phosphate (1-16:0, 2-18:1)  (vacuolar membrane)
   Genes: VPS15 [A0A125RDW2_9SACH] and VPS34 [A0A0X8HTC5_9SACH]

43. PI 3-P 5-kinase (1-16:0, 2-18:1), vacuolar membrane, EC 2.7.1.150
   ATP + 1-phosphatidyl-1D-myo-inositol 3-phosphate (1-16:0, 2-18:1) => H+ + ADP + 1-phosphatidyl-1D-myo-inositol 3,5-bisphosphate (1-16:0, 2-18:1)  (vacuolar membrane)
   Genes: FAB1 [A0A109V082_9SACH]

44. phosphatidylinositol 3-kinase (1-16:1, 2-18:1), vacuolar membrane, EC 2.7.1.137, 2.7.11.1
   ATP + 1-phosphatidyl-1D-myo-inositol (1-16:1, 2-18:1) => H+ + ADP + 1-phosphatidyl-1D-myo-inositol 3-phosphate (1-16:1, 2-18:1)  (vacuolar membrane)
   Genes: VPS15 [A0A125RDW2_9SACH] and VPS34 [A0A0X8HTC5_9SACH]

45. PI 3-P 5-kinase (1-16:1, 2-18:1), vacuolar membrane, EC 2.7.1.150
   ATP + 1-phosphatidyl-1D-myo-inositol 3-phosphate (1-16:1, 2-18:1) => H+ + ADP + 1-phosphatidyl-1D-myo-inositol 3,5-bisphosphate (1-16:1, 2-18:1)  (vacuolar membrane)
   Genes: FAB1 [A0A109V082_9SACH]

46. phosphatidylinositol 3-kinase (1-18:0, 2-18:1), vacuolar membrane, EC 2.7.1.137, 2.7.11.1
   ATP + 1-phosphatidyl-1D-myo-inositol (1-18:0, 2-18:1) => H+ + ADP + 1-phosphatidyl-1D-myo-inositol 3-phosphate (1-18:0, 2-18:1)  (vacuolar membrane)
   Genes: VPS15 [A0A125RDW2_9SACH] and VPS34 [A0A0X8HTC5_9SACH]

47. PI 3-P 5-kinase (1-18:0, 2-18:1), vacuolar membrane, EC 2.7.1.150
   ATP + 1-phosphatidyl-1D-myo-inositol 3-phosphate (1-18:0, 2-18:1) => H+ + ADP + 1-phosphatidyl-1D-myo-inositol 3,5-bisphosphate (1-18:0, 2-18:1)  (vacuolar membrane)
   Genes: FAB1 [A0A109V082_9SACH]

48. phosphatidylinositol 3-kinase (1-18:1, 2-18:1), vacuolar membrane, EC 2.7.1.137, 2.7.11.1
   ATP + 1-phosphatidyl-1D-myo-inositol (1-18:1, 2-18:1) => H+ + ADP + 1-phosphatidyl-1D-myo-inositol 3-phosphate (1-18:1, 2-18:1)  (vacuolar membrane)
   Genes: VPS15 [A0A125RDW2_9SACH] and VPS34 [A0A0X8HTC5_9SACH]

49. PI 3-P 5-kinase (1-18:1, 2-18:1), vacuolar membrane, EC 2.7.1.150
   ATP + 1-phosphatidyl-1D-myo-inositol 3-phosphate (1-18:1, 2-18:1) => H+ + ADP + 1-phosphatidyl-1D-myo-inositol 3,5-bisphosphate (1-18:1, 2-18:1)  (vacuolar membrane)
   Genes: FAB1 [A0A109V082_9SACH]

50. PI 3-P phosphatase (1-16:0, 2-16:1), ER membrane, EC 3.1.3.-
   H2O + 1-phosphatidyl-1D-myo-inositol 3-phosphate (1-16:0, 2-16:1) => phosphate + 1-phosphatidyl-1D-myo-inositol (1-16:0, 2-16:1)  (endoplasmic reticulum membrane)
   Genes: SAC1 [A0A0X8HU88_9SACH]

51. PI 3-P phosphatase (1-16:1, 2-16:1), ER membrane, EC 3.1.3.-
   H2O + 1-phosphatidyl-1D-myo-inositol 3-phosphate (1-16:1, 2-16:1) => phosphate + 1-phosphatidyl-1D-myo-inositol (1-16:1, 2-16:1)  (endoplasmic reticulum membrane)
   Genes: SAC1 [A0A0X8HU88_9SACH]

52. PI 3-P phosphatase (1-18:0, 2-16:1), ER membrane, EC 3.1.3.-
   H2O + 1-phosphatidyl-1D-myo-inositol 3-phosphate (1-18:0, 2-16:1) => phosphate + 1-phosphatidyl-1D-myo-inositol (1-18:0, 2-16:1)  (endoplasmic reticulum membrane)
   Genes: SAC1 [A0A0X8HU88_9SACH]

53. PI 3-P phosphatase (1-18:1, 2-16:1), ER membrane, EC 3.1.3.-
   H2O + 1-phosphatidyl-1D-myo-inositol 3-phosphate (1-18:1, 2-16:1) => phosphate + 1-phosphatidyl-1D-myo-inositol (1-18:1, 2-16:1)  (endoplasmic reticulum membrane)
   Genes: SAC1 [A0A0X8HU88_9SACH]

54. PI 3-P phosphatase (1-16:0, 2-18:1), ER membrane, EC 3.1.3.-
   H2O + 1-phosphatidyl-1D-myo-inositol 3-phosphate (1-16:0, 2-18:1) => phosphate + 1-phosphatidyl-1D-myo-inositol (1-16:0, 2-18:1)  (endoplasmic reticulum membrane)
   Genes: SAC1 [A0A0X8HU88_9SACH]

55. PI 3-P phosphatase (1-16:1, 2-18:1), ER membrane, EC 3.1.3.-
   H2O + 1-phosphatidyl-1D-myo-inositol 3-phosphate (1-16:1, 2-18:1) => phosphate + 1-phosphatidyl-1D-myo-inositol (1-16:1, 2-18:1)  (endoplasmic reticulum membrane)
   Genes: SAC1 [A0A0X8HU88_9SACH]

56. PI 3-P phosphatase (1-18:0, 2-18:1), ER membrane, EC 3.1.3.-
   H2O + 1-phosphatidyl-1D-myo-inositol 3-phosphate (1-18:0, 2-18:1) => phosphate + 1-phosphatidyl-1D-myo-inositol (1-18:0, 2-18:1)  (endoplasmic reticulum membrane)
   Genes: SAC1 [A0A0X8HU88_9SACH]

57. PI 3-P phosphatase (1-18:1, 2-18:1), ER membrane, EC 3.1.3.-
   H2O + 1-phosphatidyl-1D-myo-inositol 3-phosphate (1-18:1, 2-18:1) => phosphate + 1-phosphatidyl-1D-myo-inositol (1-18:1, 2-18:1)  (endoplasmic reticulum membrane)
   Genes: SAC1 [A0A0X8HU88_9SACH]

58. PI 3-P phosphatase (1-16:0, 2-16:1), Golgi membrane, EC 3.1.3.-
   H2O + 1-phosphatidyl-1D-myo-inositol 3-phosphate (1-16:0, 2-16:1) => phosphate + 1-phosphatidyl-1D-myo-inositol (1-16:0, 2-16:1)  (Golgi membrane)
   Genes: SAC1 [A0A0X8HU88_9SACH]

59. phosphatidylinositol 4-kinase (1-16:0, 2-16:1), Golgi membrane, EC 2.7.1.67
   1-phosphatidyl-1D-myo-inositol (1-16:0, 2-16:1) + ATP => H+ + ADP + 1-phosphatidyl-1D-myo-inositol 4-phosphate (1-16:0, 2-16:1)  (Golgi membrane)
   Genes: FRQ1 [A0A120K2N1_9SACH] and PIK1 [A0A120K1N1_9SACH]

60. PI 4-P phosphatase (1-16:0, 2-16:1), Golgi membrane, EC 3.1.3.-
   H2O + 1-phosphatidyl-1D-myo-inositol 4-phosphate (1-16:0, 2-16:1) => phosphate + 1-phosphatidyl-1D-myo-inositol (1-16:0, 2-16:1)  (Golgi membrane)
   Genes: SAC1 [A0A0X8HU88_9SACH]

61. PI 3-P phosphatase (1-16:1, 2-16:1), Golgi membrane, EC 3.1.3.-
   H2O + 1-phosphatidyl-1D-myo-inositol 3-phosphate (1-16:1, 2-16:1) => phosphate + 1-phosphatidyl-1D-myo-inositol (1-16:1, 2-16:1)  (Golgi membrane)
   Genes: SAC1 [A0A0X8HU88_9SACH]

62. phosphatidylinositol 4-kinase (1-16:1, 2-16:1), Golgi membrane, EC 2.7.1.67
   ATP + 1-phosphatidyl-1D-myo-inositol (1-16:1, 2-16:1) => H+ + ADP + 1-phosphatidyl-1D-myo-inositol 4-phosphate (1-16:1, 2-16:1)  (Golgi membrane)
   Genes: FRQ1 [A0A120K2N1_9SACH] and PIK1 [A0A120K1N1_9SACH]

63. PI 4-P phosphatase (1-16:1, 2-16:1), Golgi membrane, EC 3.1.3.-
   H2O + 1-phosphatidyl-1D-myo-inositol 4-phosphate (1-16:1, 2-16:1) => phosphate + 1-phosphatidyl-1D-myo-inositol (1-16:1, 2-16:1)  (Golgi membrane)
   Genes: SAC1 [A0A0X8HU88_9SACH]

64. PI 3-P phosphatase (1-18:0, 2-16:1), Golgi membrane, EC 3.1.3.-
   H2O + 1-phosphatidyl-1D-myo-inositol 3-phosphate (1-18:0, 2-16:1) => phosphate + 1-phosphatidyl-1D-myo-inositol (1-18:0, 2-16:1)  (Golgi membrane)
   Genes: SAC1 [A0A0X8HU88_9SACH]

65. phosphatidylinositol 4-kinase (1-18:0, 2-16:1), Golgi membrane, EC 2.7.1.67
   ATP + 1-phosphatidyl-1D-myo-inositol (1-18:0, 2-16:1) => H+ + ADP + 1-phosphatidyl-1D-myo-inositol 4-phosphate (1-18:0, 2-16:1)  (Golgi membrane)
   Genes: FRQ1 [A0A120K2N1_9SACH] and PIK1 [A0A120K1N1_9SACH]

66. PI 4-P phosphatase (1-18:0, 2-16:1), Golgi membrane, EC 3.1.3.-
   H2O + 1-phosphatidyl-1D-myo-inositol 4-phosphate (1-18:0, 2-16:1) => phosphate + 1-phosphatidyl-1D-myo-inositol (1-18:0, 2-16:1)  (Golgi membrane)
   Genes: SAC1 [A0A0X8HU88_9SACH]

67. PI 3-P phosphatase (1-18:1, 2-16:1), Golgi membrane, EC 3.1.3.-
   H2O + 1-phosphatidyl-1D-myo-inositol 3-phosphate (1-18:1, 2-16:1) => phosphate + 1-phosphatidyl-1D-myo-inositol (1-18:1, 2-16:1)  (Golgi membrane)
   Genes: SAC1 [A0A0X8HU88_9SACH]

68. phosphatidylinositol 4-kinase (1-18:1, 2-16:1), Golgi membrane, EC 2.7.1.67
   ATP + 1-phosphatidyl-1D-myo-inositol (1-18:1, 2-16:1) => H+ + ADP + 1-phosphatidyl-1D-myo-inositol 4-phosphate (1-18:1, 2-16:1)  (Golgi membrane)
   Genes: FRQ1 [A0A120K2N1_9SACH] and PIK1 [A0A120K1N1_9SACH]

69. PI 4-P phosphatase (1-18:1, 2-16:1), Golgi membrane, EC 3.1.3.-
   H2O + 1-phosphatidyl-1D-myo-inositol 4-phosphate (1-18:1, 2-16:1) => phosphate + 1-phosphatidyl-1D-myo-inositol (1-18:1, 2-16:1)  (Golgi membrane)
   Genes: SAC1 [A0A0X8HU88_9SACH]

70. PI 3-P phosphatase (1-16:0, 2-18:1), Golgi membrane, EC 3.1.3.-
   H2O + 1-phosphatidyl-1D-myo-inositol 3-phosphate (1-16:0, 2-18:1) => phosphate + 1-phosphatidyl-1D-myo-inositol (1-16:0, 2-18:1)  (Golgi membrane)
   Genes: SAC1 [A0A0X8HU88_9SACH]

71. phosphatidylinositol 4-kinase (1-16:0, 2-18:1), Golgi membrane, EC 2.7.1.67
   ATP + 1-phosphatidyl-1D-myo-inositol (1-16:0, 2-18:1) => H+ + ADP + 1-phosphatidyl-1D-myo-inositol 4-phosphate (1-16:0, 2-18:1)  (Golgi membrane)
   Genes: FRQ1 [A0A120K2N1_9SACH] and PIK1 [A0A120K1N1_9SACH]

72. PI 4-P phosphatase (1-16:0, 2-18:1), Golgi membrane, EC 3.1.3.-
   H2O + 1-phosphatidyl-1D-myo-inositol 4-phosphate (1-16:0, 2-18:1) => phosphate + 1-phosphatidyl-1D-myo-inositol (1-16:0, 2-18:1)  (Golgi membrane)
   Genes: SAC1 [A0A0X8HU88_9SACH]

73. PI 3-P phosphatase (1-16:1, 2-18:1), Golgi membrane, EC 3.1.3.-
   H2O + 1-phosphatidyl-1D-myo-inositol 3-phosphate (1-16:1, 2-18:1) => phosphate + 1-phosphatidyl-1D-myo-inositol (1-16:1, 2-18:1)  (Golgi membrane)
   Genes: SAC1 [A0A0X8HU88_9SACH]

74. phosphatidylinositol 4-kinase (1-16:1, 2-18:1), Golgi membrane, EC 2.7.1.67
   ATP + 1-phosphatidyl-1D-myo-inositol (1-16:1, 2-18:1) => H+ + ADP + 1-phosphatidyl-1D-myo-inositol 4-phosphate (1-16:1, 2-18:1)  (Golgi membrane)
   Genes: FRQ1 [A0A120K2N1_9SACH] and PIK1 [A0A120K1N1_9SACH]

75. PI 4-P phosphatase (1-16:1, 2-18:1), Golgi membrane, EC 3.1.3.-
   H2O + 1-phosphatidyl-1D-myo-inositol 4-phosphate (1-16:1, 2-18:1) => phosphate + 1-phosphatidyl-1D-myo-inositol (1-16:1, 2-18:1)  (Golgi membrane)
   Genes: SAC1 [A0A0X8HU88_9SACH]

76. PI 3-P phosphatase (1-18:0, 2-18:1), Golgi membrane, EC 3.1.3.-
   H2O + 1-phosphatidyl-1D-myo-inositol 3-phosphate (1-18:0, 2-18:1) => phosphate + 1-phosphatidyl-1D-myo-inositol (1-18:0, 2-18:1)  (Golgi membrane)
   Genes: SAC1 [A0A0X8HU88_9SACH]

77. phosphatidylinositol 4-kinase (1-18:0, 2-18:1), Golgi membrane, EC 2.7.1.67
   ATP + 1-phosphatidyl-1D-myo-inositol (1-18:0, 2-18:1) => H+ + ADP + 1-phosphatidyl-1D-myo-inositol 4-phosphate (1-18:0, 2-18:1)  (Golgi membrane)
   Genes: FRQ1 [A0A120K2N1_9SACH] and PIK1 [A0A120K1N1_9SACH]

78. PI 4-P phosphatase (1-18:0, 2-18:1), Golgi membrane, EC 3.1.3.-
   H2O + 1-phosphatidyl-1D-myo-inositol 4-phosphate (1-18:0, 2-18:1) => phosphate + 1-phosphatidyl-1D-myo-inositol (1-18:0, 2-18:1)  (Golgi membrane)
   Genes: SAC1 [A0A0X8HU88_9SACH]

79. PI 3-P phosphatase (1-18:1, 2-18:1), Golgi membrane, EC 3.1.3.-
   H2O + 1-phosphatidyl-1D-myo-inositol 3-phosphate (1-18:1, 2-18:1) => phosphate + 1-phosphatidyl-1D-myo-inositol (1-18:1, 2-18:1)  (Golgi membrane)
   Genes: SAC1 [A0A0X8HU88_9SACH]

80. phosphatidylinositol 4-kinase (1-18:1, 2-18:1), Golgi membrane, EC 2.7.1.67
   ATP + 1-phosphatidyl-1D-myo-inositol (1-18:1, 2-18:1) => H+ + ADP + 1-phosphatidyl-1D-myo-inositol 4-phosphate (1-18:1, 2-18:1)  (Golgi membrane)
   Genes: FRQ1 [A0A120K2N1_9SACH] and PIK1 [A0A120K1N1_9SACH]

81. PI 4-P phosphatase (1-18:1, 2-18:1), Golgi membrane, EC 3.1.3.-
   H2O + 1-phosphatidyl-1D-myo-inositol 4-phosphate (1-18:1, 2-18:1) => phosphate + 1-phosphatidyl-1D-myo-inositol (1-18:1, 2-18:1)  (Golgi membrane)
   Genes: SAC1 [A0A0X8HU88_9SACH]

82. PI 3,5-P2 phosphatase (1-16:0, 2-16:1), cell envelope, EC 3.1.3.-, 3.1.3.36
   H2O + 1-phosphatidyl-1D-myo-inositol 3,5-bisphosphate (1-16:0, 2-16:1) => 1-phosphatidyl-1D-myo-inositol 3-phosphate (1-16:0, 2-16:1) + phosphate  (cell envelope)
   Genes: AW171_hschr31547 [A0A120K1T0_9SACH] or INP53 [YOR109W]

83. PI 3-P phosphatase (1-16:0, 2-16:1), cell envelope, EC 3.1.3.-, 3.1.3.36
   H2O + 1-phosphatidyl-1D-myo-inositol 3-phosphate (1-16:0, 2-16:1) => 1-phosphatidyl-1D-myo-inositol (1-16:0, 2-16:1) + phosphate  (cell envelope)
   Genes: AW171_hschr31547 [A0A120K1T0_9SACH] or INP53 [YOR109W]

84. phosphatidylinositol 4-kinase (1-16:0, 2-16:1), cell envelope, EC 2.7.1.67
   ATP + 1-phosphatidyl-1D-myo-inositol (1-16:0, 2-16:1) => H+ + ADP + 1-phosphatidyl-1D-myo-inositol 4-phosphate (1-16:0, 2-16:1)  (cell envelope)
   Genes: LSB6 [A0A109UXH5_9SACH] or STT4 [A0A109V099_9SACH]

85. PI 4-P 5-kinase (1-16:0, 2-16:1), cell envelope, EC 2.7.1.68
   ATP + 1-phosphatidyl-1D-myo-inositol 4-phosphate (1-16:0, 2-16:1) => H+ + ADP + 1-phosphatidyl-1D-myo-inositol 4,5-bisphosphate (1-16:0, 2-16:1)  (cell envelope)
   Genes: MSS4 [A0A109UXP8_9SACH]

86. PI 4,5-P2 phosphatase (1-16:0, 2-16:1), cell envelope, EC 3.1.3.-, 3.1.3.36
   1-phosphatidyl-1D-myo-inositol 4,5-bisphosphate (1-16:0, 2-16:1) + H2O => 1-phosphatidyl-1D-myo-inositol 4-phosphate (1-16:0, 2-16:1) + phosphate  (cell envelope)
   Genes: INP51 [YIL002C] or AW171_hschr31547 [A0A120K1T0_9SACH] or INP53 [YOR109W]

87. PI 4-P phosphatase (1-16:0, 2-16:1), cell envelope, EC 3.1.3.-, 3.1.3.36
   1-phosphatidyl-1D-myo-inositol 4-phosphate (1-16:0, 2-16:1) + H2O => 1-phosphatidyl-1D-myo-inositol (1-16:0, 2-16:1) + phosphate  (cell envelope)
   Genes: AW171_hschr31547 [A0A120K1T0_9SACH] or INP53 [YOR109W]

88. PI 3,5-P2 phosphatase (1-16:1, 2-16:1), cell envelope, EC 3.1.3.-, 3.1.3.36
   H2O + 1-phosphatidyl-1D-myo-inositol 3,5-bisphosphate (1-16:1, 2-16:1) => phosphate + 1-phosphatidyl-1D-myo-inositol 3-phosphate (1-16:1, 2-16:1)  (cell envelope)
   Genes: AW171_hschr31547 [A0A120K1T0_9SACH] or INP53 [YOR109W]

89. PI 3-P phosphatase (1-16:1, 2-16:1), cell envelope, EC 3.1.3.-, 3.1.3.36
   H2O + 1-phosphatidyl-1D-myo-inositol 3-phosphate (1-16:1, 2-16:1) => 1-phosphatidyl-1D-myo-inositol (1-16:1, 2-16:1) + phosphate  (cell envelope)
   Genes: AW171_hschr31547 [A0A120K1T0_9SACH] or INP53 [YOR109W]

90. phosphatidylinositol 4-kinase (1-16:1, 2-16:1), cell envelope, EC 2.7.1.67
   ATP + 1-phosphatidyl-1D-myo-inositol (1-16:1, 2-16:1) => H+ + ADP + 1-phosphatidyl-1D-myo-inositol 4-phosphate (1-16:1, 2-16:1)  (cell envelope)
   Genes: LSB6 [A0A109UXH5_9SACH] or STT4 [A0A109V099_9SACH]

91. PI 4-P 5-kinase (1-16:1, 2-16:1), cell envelope, EC 2.7.1.68
   ATP + 1-phosphatidyl-1D-myo-inositol 4-phosphate (1-16:1, 2-16:1) => H+ + ADP + 1-phosphatidyl-1D-myo-inositol 4,5-bisphosphate (1-16:1, 2-16:1)  (cell envelope)
   Genes: MSS4 [A0A109UXP8_9SACH]

92. PI 4,5-P2 phosphatase (1-16:1, 2-16:1), cell envelope, EC 3.1.3.-, 3.1.3.36
   1-phosphatidyl-1D-myo-inositol 4,5-bisphosphate (1-16:1, 2-16:1) + H2O => 1-phosphatidyl-1D-myo-inositol 4-phosphate (1-16:1, 2-16:1) + phosphate  (cell envelope)
   Genes: INP51 [YIL002C] or AW171_hschr31547 [A0A120K1T0_9SACH] or INP53 [YOR109W]

93. PI 4-P phosphatase (1-16:1, 2-16:1), cell envelope, EC 3.1.3.-, 3.1.3.36
   1-phosphatidyl-1D-myo-inositol 4-phosphate (1-16:1, 2-16:1) + H2O => 1-phosphatidyl-1D-myo-inositol (1-16:1, 2-16:1) + phosphate  (cell envelope)
   Genes: AW171_hschr31547 [A0A120K1T0_9SACH] or INP53 [YOR109W]

94. PI 3,5-P2 phosphatase (1-18:0, 2-16:1), cell envelope, EC 3.1.3.-, 3.1.3.36
   H2O + 1-phosphatidyl-1D-myo-inositol 3,5-bisphosphate (1-18:0, 2-16:1) => phosphate + 1-phosphatidyl-1D-myo-inositol 3-phosphate (1-18:0, 2-16:1)  (cell envelope)
   Genes: AW171_hschr31547 [A0A120K1T0_9SACH] or INP53 [YOR109W]

95. PI 3-P phosphatase (1-18:0, 2-16:1), cell envelope, EC 3.1.3.-, 3.1.3.36
   H2O + 1-phosphatidyl-1D-myo-inositol 3-phosphate (1-18:0, 2-16:1) => 1-phosphatidyl-1D-myo-inositol (1-18:0, 2-16:1) + phosphate  (cell envelope)
   Genes: AW171_hschr31547 [A0A120K1T0_9SACH] or INP53 [YOR109W]

96. phosphatidylinositol 4-kinase (1-18:0, 2-16:1), cell envelope, EC 2.7.1.67
   ATP + 1-phosphatidyl-1D-myo-inositol (1-18:0, 2-16:1) => H+ + ADP + 1-phosphatidyl-1D-myo-inositol 4-phosphate (1-18:0, 2-16:1)  (cell envelope)
   Genes: LSB6 [A0A109UXH5_9SACH] or STT4 [A0A109V099_9SACH]

97. PI 4-P 5-kinase (1-18:0, 2-16:1), cell envelope, EC 2.7.1.68
   ATP + 1-phosphatidyl-1D-myo-inositol 4-phosphate (1-18:0, 2-16:1) => H+ + ADP + 1-phosphatidyl-1D-myo-inositol 4,5-bisphosphate (1-18:0, 2-16:1)  (cell envelope)
   Genes: MSS4 [A0A109UXP8_9SACH]

98. PI 4,5-P2 phosphatase (1-18:0, 2-16:1), cell envelope, EC 3.1.3.-, 3.1.3.36
   1-phosphatidyl-1D-myo-inositol 4,5-bisphosphate (1-18:0, 2-16:1) + H2O => 1-phosphatidyl-1D-myo-inositol 4-phosphate (1-18:0, 2-16:1) + phosphate  (cell envelope)
   Genes: INP51 [YIL002C] or AW171_hschr31547 [A0A120K1T0_9SACH] or INP53 [YOR109W]

99. PI 4-P phosphatase (1-18:0, 2-16:1), cell envelope, EC 3.1.3.-, 3.1.3.36
   1-phosphatidyl-1D-myo-inositol 4-phosphate (1-18:0, 2-16:1) + H2O => 1-phosphatidyl-1D-myo-inositol (1-18:0, 2-16:1) + phosphate  (cell envelope)
   Genes: AW171_hschr31547 [A0A120K1T0_9SACH] or INP53 [YOR109W]

100. PI 3,5-P2 phosphatase (1-18:1, 2-16:1), cell envelope, EC 3.1.3.-, 3.1.3.36
   H2O + 1-phosphatidyl-1D-myo-inositol 3,5-bisphosphate (1-18:1, 2-16:1) => phosphate + 1-phosphatidyl-1D-myo-inositol 3-phosphate (1-18:1, 2-16:1)  (cell envelope)
   Genes: AW171_hschr31547 [A0A120K1T0_9SACH] or INP53 [YOR109W]

101. PI 3-P phosphatase (1-18:1, 2-16:1), cell envelope, EC 3.1.3.-, 3.1.3.36
   H2O + 1-phosphatidyl-1D-myo-inositol 3-phosphate (1-18:1, 2-16:1) => 1-phosphatidyl-1D-myo-inositol (1-18:1, 2-16:1) + phosphate  (cell envelope)
   Genes: AW171_hschr31547 [A0A120K1T0_9SACH] or INP53 [YOR109W]

102. phosphatidylinositol 4-kinase (1-18:1, 2-16:1), cell envelope, EC 2.7.1.67
   ATP + 1-phosphatidyl-1D-myo-inositol (1-18:1, 2-16:1) => H+ + ADP + 1-phosphatidyl-1D-myo-inositol 4-phosphate (1-18:1, 2-16:1)  (cell envelope)
   Genes: LSB6 [A0A109UXH5_9SACH] or STT4 [A0A109V099_9SACH]

103. PI 4-P 5-kinase (1-18:1, 2-16:1), cell envelope, EC 2.7.1.68
   ATP + 1-phosphatidyl-1D-myo-inositol 4-phosphate (1-18:1, 2-16:1) => H+ + ADP + 1-phosphatidyl-1D-myo-inositol 4,5-bisphosphate (1-18:1, 2-16:1)  (cell envelope)
   Genes: MSS4 [A0A109UXP8_9SACH]